Organism: Solanum tuberosum
Source: MapMan bin assignment (Mercator4 v7, UniTato)

Genes assigned to this bin (1):
- Soltu.DM.03G011610

MapMan bin: 6 > 2 > 3 > 2
Identifier: 6.2.3.2
Parent bin: 6 > 2 > 3
